Cell cycle organisation > organelle division > plastid division > FtsZ ring placement
Brassica napus, MapMan bin assignment (PLAZA 5.0)

Identifier: 13.6.1.2
Parent bin: Cell cycle organisation > organelle division > plastid division
Child terms with annotated genes: Cell cycle organisation > organelle division > plastid division > FtsZ ring placement > assembly factor (MinD) (2); Cell cycle organisation > organelle division > plastid division > FtsZ ring placement > MinD-interacting factor (MCD1) (3); Cell cycle organisation > organelle division > plastid division > FtsZ ring placement > assembly factor (MinE) (5); Cell cycle organisation > organelle division > plastid division > FtsZ ring placement > assembly factor (ARC3) (2); Cell cycle organisation > organelle division > plastid division > FtsZ ring placement > assembly regulator (ARC6) (2); Cell cycle organisation > organelle division > plastid division > FtsZ ring placement > assembly regulator (PARC6) (2)

Cell cycle organisation > organelle division > plastid division > FtsZ ring placement > assembly factor (MinD) (2):
- A06p34800
- C07p43700

Cell cycle organisation > organelle division > plastid division > FtsZ ring placement > MinD-interacting factor (MCD1) (3):
- A06p16820
- A07p15460
- C05p19380

Cell cycle organisation > organelle division > plastid division > FtsZ ring placement > assembly factor (MinE) (5):
- A02p15870
- A07p35690
- C02p26330
- C06p37000
- C06p40530

Cell cycle organisation > organelle division > plastid division > FtsZ ring placement > assembly factor (ARC3) (2):
A07p40640 C06p49010

Cell cycle organisation > organelle division > plastid division > FtsZ ring placement > assembly regulator (ARC6) (2):
- A06p48310
- C04p25360

Cell cycle organisation > organelle division > plastid division > FtsZ ring placement > assembly regulator (PARC6) (2):
A05p30460 C05p46060
